DTTP biosynthesis in Gordonia hirsuta DSM 44140 = NBRC 16056

Class: Pyrimidine metabolism. Proteins placed by automatic annotation (unreviewed entries).

Member: thymidylate synthase (EC 2.1.1.45). Genes: thyA (GOHSU_42_00210, L7LCA7)
  dUMP + (6R)-5,10-methylene-5,6,7,8-tetrahydrofolate = 7,8-dihydrofolate + dTMP [RHEA:12104]
Member: thymidylate synthase (FAD) (EC 2.1.1.148). Genes: thyX (GOHSU_42_00310, L7LCB7)
  dUMP + (6R)-5,10-methylene-5,6,7,8-tetrahydrofolate + NADPH + H(+) = dTMP + (6S)-5,6,7,8-tetrahydrofolate + NADP(+) [RHEA:29043]
